Organism: Beta vulgaris
Source: PlantRegMap
Method: promoter scan with the factor's binding motif, no further support

Genes with the motif in their promoter (154):
Bv1_005090_azdy, Bv1_004041z10, Bv7_180200_pzut, Bv2_040750_pozt, Bv3_049830_nuup, Bv8_202120_ezap, Bv3_059120_jmxz, Bv9_206860_sike, Bv2_045841z603, Bv4_086510_dekr, Bv4_086581z1086, Bv_041431z7926, Bv2_038091z469, Bv_005270_awxc, Bv6_148520_tzmc, Bv4_087430_utci, Bv9_221100_dgic, Bv8_201040_cifq, Bv7_157531z2277, Bv2_045921z609, Bv5_115840_rqdk, Bv2_043920_mudz, Bv3_063101z806, Bv8_183310_fuwj, Bv7_171290_crna,
Bv5_123220_nedw, Bv1_022840_qira, Bv9_219120_kjzt, Bv6_153130_fmjn, Bv3_067940_utei, Bv5_123680_hopz, Bv_025091z2256, Bv1_014000_ssep, Bv_038170_ojzr, Bv_035861z5305, Bv5_108771z1426, Bv1_001810_sads, Bv_025881z2421, Bv_035801z5263, Bv6_153701z2203, Bv2_033510_wdgy, Bv5_113400_uyeo, Bv8_195450_qzus, Bv_002230_nduj, Bv6_136670_zqxa, Bv7_175520_crsp, Bv5_099070_ynuy, Bv7_174330_dohp, Bv8_192700_efpe, Bv1_020090_krni,
Bv2_036940_hhmn, Bv6_144990_cwrz, Bv7_168430_nfdn, Bv1_001210_guzj, Bv7_173170_zfgj, Bv4_076130_kert, Bv4_075060_akem, Bv3_066280_gcwy, Bv9_209551z3201, Bv9_225211z3354, Bv5_123101z1670, Bv6_137070_qrxg, Bv6_138540_yedf, Bv3_052461z686, Bv_008050_xjck, Bv1_010160_ydsd, Bv_011470_xrsj, Bv_031731z3890, Bv1_015320_mhxf, Bv9_226121z3385, Bv9_212401z3275, Bv5_110490_uyad, Bv1_015221z223, Bv_020380_jxmj, Bv2_041960_hcdf,
Bv9_208150_chgh, Bv_024651z2156, Bv6_146331z2132, Bv_018331z937, Bv8_195830_tsxr, Bv1_009240_zatn, Bv8_185990_npux, Bv4_074590_iytr, Bv5_112630_icmt, Bv9_218400_gupp, Bv7_164640_weio, Bv9_224060_fzdc, Bv1_016530_twdo, Bv1_011981z96, Bv6_151940_jjng, Bv_031541z3825, Bv6_137650_ucfj, Bv9_218920_fcqn, Bv2_039310_wyfu, Bv4_095770_qzze, Bv2_043330_ayzo, Bv2_040570_zugw, Bv3_067780_ufkr, Bv5_112671z1580, Bv7_177270_cdmf,
Bv9_208841z3178, Bv2_031420_yqzx, Bv5_099000_muim, Bv1_016900_oepg, Bv9_222500_dhft, Bv4_078970_jxen, Bv7_176210_tefh, Bv9_208370_cpuq, Bv6_152620_itfs, Bv7_176390_gcjh, Bv6_142650_kyxi, Bv3_052540_ajrk, Bv8_199970_wsoc, Bv_032241z4021, Bv2_028240_okmj, Bv9_224270_sdzt, Bv2_037681z453, Bv4_080911z971, Bv6_153960_aaew, Bv1_002240_rapp, Bv1_000850_yodk, Bv1_002680_cycr, Bv_035971z5333, Bv_000280_utso, Bv5_109191z1436,
Bv_040371z7367, Bv_020171z1317, Bv5_106630_zkef, Bv3_069540_erom, Bv3_048290_rgau, Bv_017531z794, Bv2_045740_qaam, Bv1_010650_gfpg, Bv4_096110_qucd, Bv3_052010_zhhh, Bv8_192090_hjea, Bv3_070440_wtti, Bv3_056050_fyzs, Bv7_164481z2417, Bv2_039271z511, Bv3_069710_ijeo, Bv1_006620_hsjp, Bv7_170600_ptjo, Bv6_133621z1811, Bv5_122361z1667, Bv9_212030_ikjr, Bv4_082450_icng, Bv5_099760_ytuw, Bv7_170570_jfzr, Bv4_079940_nuio,
Bv_001170_zxjd, Bv4_076490_gtfn, Bv7_164201z2404, Bv5_123941z1683

Regulon: Bv4_074840_wwrw targets
